Organism: Oryza meridionalis. Proteins placed by automatic annotation (unreviewed entries).

Sub-pathway: malonyl-CoA from acetyl-CoA
Step 1 of 1: biotin carboxylase (EC 6.3.4.14); acetyl-CoA carboxylase (EC 6.4.1.2). Genes: OMERI05G08820 (A0A0E0DPC4), OMERI10G05190 (A0A0E0EWZ2), OMERI10G05320 (A0A0E0EX16)
  N(6)-biotinyl-L-lysyl-[protein] + hydrogencarbonate + ATP = N(6)-carboxybiotinyl-L-lysyl-[protein] + ADP + phosphate + H(+) [RHEA:13501]
  hydrogencarbonate + acetyl-CoA + ATP = malonyl-CoA + ADP + phosphate + H(+) [RHEA:11308]

Pathway: malonyl-CoA biosynthesis (lipid metabolism) in Oryza meridionalis.
